Organism: Microbulbifer agarilyticus. Proteins placed by automatic annotation (unreviewed entries).

Sub-pathway: D-alanine from L-alanine
Step 1 of 1: alanine racemase (EC 5.1.1.1). Genes: Mag101_06115 (A0A1Q2M3Y6), Mag101_14995 (A0A1Q2MAC0)
  L-alanine = D-alanine [RHEA:20249]

Pathway: D-alanine biosynthesis (amino-acid biosynthesis) in Microbulbifer agarilyticus.
